# Cytoskeleton organisation > actin and tubulin folding > CCT chaperonin folding complex > subunit epsilon (CCT5)

Organism: Solanum lycopersicum
Source: MapMan bin assignment (PLAZA 5.0)

Genes assigned to this bin (1):
- LOC101251777 (T-complex protein 1 subunit epsilon)

Identifier: 20.3.1.5
Parent bin: Cytoskeleton organisation > actin and tubulin folding > CCT chaperonin folding complex
